Pathway: Valine, leucine and isoleucine biosynthesis - Eurypyga helias (sunbittern)
KEGG pathway ehs00290
Organism: Eurypyga helias (sunbittern) (Eukaryotes > Animals > Birds > other Neoaves)
The steps and any description are KEGG's general ones. This genome's genes are matched to them by orthology.
Class: Metabolism > Amino acid metabolism

[Reactions]
- 3-Methyl-2-oxobutanoic acid => L-Valine. L-Valine + 2-Oxoglutarate <=> 3-Methyl-2-oxobutanoic acid + L-Glutamate (R01214, EC 2.6.1.42). Catalysed by branched-chain amino acid aminotransferase: BCAT1 (104513889).
- (S)-3-Methyl-2-oxopentanoic acid => L-Isoleucine. L-Isoleucine + 2-Oxoglutarate <=> (S)-3-Methyl-2-oxopentanoic acid + L-Glutamate (R02199, EC 2.6.1.42). Catalysed by branched-chain amino acid aminotransferase: BCAT1.
- L-Threonine => 2-Oxobutanoate. L-Threonine <=> 2-Oxobutanoate + Ammonia (R00996, EC 4.3.1.19). Catalysed by threonine dehydratase: SRR (104509285).
- L-Leucine <=> 4-Methyl-2-oxopentanoate. L-Leucine + 2-Oxoglutarate <=> 4-Methyl-2-oxopentanoate + L-Glutamate (R01090, EC 2.6.1.42). Catalysed by branched-chain amino acid aminotransferase: BCAT1.
